Purine nucleoside salvage in Paracellulophaga tyrosinoxydans

Class: Purine metabolism. Proteins placed by automatic annotation (unreviewed entries).

Other members. Genes: SAMN05660703_1321 (A0A1W1ZAX9)
